# amino acid metabolism > degradation > glutamate family > arginine;amino acid metabolism > synthesis > glutamate family > proline

Organism: Chlamydomonas reinhardtii
Source: MapMan bin assignment (MapMan 3, JGI v5.5)

amino acid metabolism > degradation > glutamate family > arginine;amino acid metabolism > synthesis > glutamate family > proline > pyrroline-5-carboxylate reductase (1):
- CHLRE_03g154550v5 (uncharacterized protein)

Parent bin: amino acid metabolism > degradation > glutamate family > arginine;amino acid metabolism > synthesis > glutamate family
Child terms with annotated genes: amino acid metabolism > degradation > glutamate family > arginine;amino acid metabolism > synthesis > glutamate family > proline > pyrroline-5-carboxylate reductase (1)
